Neurexins and neuroligins

Organism: Bos taurus
Source: Reactome R-BTA-6794361

Inferred computationally, by protein orthology, from the curated human pathway; names of forms and residue numbers follow that pathway's proteins.

References, PMID: 17275284, 23559421, 21155806, 16337695, 18923512, 17299456, 22424845

Parent pathway: Protein-protein interactions at synapses

Steps, following the curated links (steps without a link are placed after those that make their inputs):

Reaction 1: NRXNs bind NLGNs
NLGN dimers + Neurexins -> NRXNs:NLGN dimers
Compartment: plasma membrane
Where:
  NLGN dimers = any of NLGN1 dimer, NLGN2 dimer, NLGN3 dimer, NLGN4X dimer, NLGN4Y dimer
  NLGN1 dimer = complex of 2 NLGN1
  NLGN2 dimer = complex of 2 NLGN2
  NLGN3 dimer = complex of 2 NLGN3
  NLGN4X dimer = complex of 2 G3X7N7(42-816)
  NLGN4Y dimer = complex of 2 G3X7N7(44-816)
  Neurexins = any of F1MMZ4, E1BFN9, NRXN3(28-1643)
  NRXNs:NLGN dimers = complex of NLGN dimers, Neurexins
References, PMID: 18093521, 16242404, 18923512, 22278667, 18093522, 18084303, 21282647, 16624946, 9927700, 15540461, 25378172, 16337696, 7736595, 16846852, 18812509, 17897391, 8576240, 7695896
Followed by: step 5

Reaction 2: Homer1,2,3 binds mGluR1a,5
HOMER1,2,3 [cytosol] + GRM1,GRM5 [plasma membrane] -> HOMER1,2,3:GRM1,GRM5 [plasma membrane]
Where:
  HOMER1,2,3 = any of HOMER1, HOMER2, HOMER3
  GRM1,GRM5 = any of GRM1, GRM5
  HOMER1,2,3:GRM1,GRM5 = complex of HOMER1,2,3, GRM1,GRM5
References, PMID: 9808458, 9069287, 10433269, 9828459
Followed by: step 3

Reaction 3: Homer1,2,3 dimerizes
HOMER1,2,3 [cytosol] + HOMER1,2,3:GRM1,GRM5 [plasma membrane] -> 2xHOMER1,2,3:GRM1,GRM5 [plasma membrane]
Where:
  2xHOMER1,2,3:GRM1,GRM5 = complex of HOMER1,2,3 dimer, GRM1,GRM5
  HOMER1,2,3 dimer = complex of 2 HOMER1,2,3
References, PMID: 9808458, 9069287, 19345194

Reaction 4: Protein 4.1 binds CASK
CASK + Protein 4.1 -> CASK:Protein 4.1
Compartment: cytosol
Where:
  Protein 4.1 = any of EPB41, EPB41L2, EPB41L3, EPB41L5, EPB41L1
  CASK:Protein 4.1 = complex of CASK, Protein 4.1
References, PMID: 17219717, 11604393
Followed by: step 5

Reaction 5: NRXNs bind CASK:Protein 4.1
CASK:Protein 4.1 [cytosol] + NRXNs:NLGN dimers [plasma membrane] -> NRXNs:NLGN dimers:CASK:Protein 4.1 [plasma membrane]
Where:
  NRXNs:NLGN dimers:CASK:Protein 4.1 = complex of CASK:Protein 4.1, NRXNs:NLGN dimers
References, PMID: 9753324, 11604393

Reaction 6: LRRTMs bind NRXNs
LRRTMs + Neurexins -> NRXNs:LRRTMs
Compartment: plasma membrane
Where:
  LRRTMs = any of LRRTM1, LRRTM2, LRRTM3, LRRTM4
  NRXNs:LRRTMs = complex of LRRTMs, Neurexins
References, PMID: 20064387, 20519524, 20064388

Reaction 7: ABP1 binds SHANK proteins
NRXNs:NLGN dimer:PSD-95:GKAP1-4:SHANK1,2,3 [plasma membrane] + SH3GLB2(1-430) [cytosol] -> NRXNs:NLGN dimer:PSD-95:GKAP1-4:SHANK1,2,3:DBNL [cytosol]
Where:
  NRXNs:NLGN dimer:PSD-95:GKAP1-4:SHANK1,2,3 = complex of SHANK1,2,3, NRXNs:NLGN dimer:PSD-95:GKAP1-4
  SHANK1,2,3 = any of SHANK1, A0A3Q1M212, SHANK3
  NRXNs:NLGN dimer:PSD-95:GKAP1-4 = complex of GKAP1-4, NRXNs:NLGN dimers:PSD-95 members
  GKAP1-4 = any of DLGAP1, E1BBJ2, DLGAP4
  NRXNs:NLGN dimers:PSD-95 members = complex of NRXNs:NLGN dimers, PSD-95 members
  PSD-95 members = any of DLG4, DLG3
  NRXNs:NLGN dimer:PSD-95:GKAP1-4:SHANK1,2,3:DBNL = complex of NRXNs:NLGN dimer:PSD-95:GKAP1-4:SHANK1,2,3, SH3GLB2(1-430)
References, PMID: 18829961

Members (31): A0A3Q1M212, CASK, DLG3, DLG4, DLGAP1, DLGAP4, E1BBJ2, E1BFN9, EPB41, EPB41L1, EPB41L2, EPB41L3, EPB41L5, F1MMZ4, G3X7N7, GRM1, GRM5, HOMER1, HOMER2, HOMER3, LRRTM1, LRRTM2, LRRTM3, LRRTM4, NLGN1, NLGN2, NLGN3, NRXN3, SH3GLB2, SHANK1, SHANK3